A KEGG organism pathway
Organism: Metabacillus dongyingensis (Prokaryotes > Bacteria > Bacilli > Metabacillus)
The steps and any description are KEGG's general ones. This genome's genes are matched to them by orthology.

[Reactions]
Trinitrotoluene => 4-Hydroxylamino-2,6-dinitrotoluene. Trinitrotoluene + 2 NADPH + 2 H+ <=> 4-Hydroxylamino-2,6-dinitrotoluene + 2 NADP+ + H2O (R08014, EC 1.-.-.-). Catalysed by N-ethylmaleimide reductase: K8L98_11540.
2,4-Diamino-6-nitrotoluene <=> 2,4-Diamino-6-hydroxylaminotoluene (R08034, EC 1.12.99.6). Catalysed by hydrogenase large subunit: K8L98_07200; hydrogenase small subunit: K8L98_07195.
Trinitrotoluene => 4-Hydroxylamino-2,6-dinitrotoluene. Trinitrotoluene + 2 NADH + 2 H+ <=> 4-Hydroxylamino-2,6-dinitrotoluene + 2 NAD+ + H2O (R08017, EC 1.-.-.-). Catalysed by N-ethylmaleimide reductase: K8L98_11540.
Trinitrotoluene => 2-Hydroxylamino-4,6-dinitrotoluene. Trinitrotoluene + 2 NADH + 2 H+ <=> 2-Hydroxylamino-4,6-dinitrotoluene + 2 NAD+ + H2O (R08042, EC 1.-.-.-). Catalysed by N-ethylmaleimide reductase: K8L98_11540.

Name of this pathway: Nitrotoluene degradation - Metabacillus dongyingensis
KEGG pathway mdg00633
Class: Metabolism > Xenobiotics biodegradation and metabolism
